reductive acetyl coenzyme A pathway I (homoacetogenic bacteria) in Paragemmobacter aquarius
Subsystem of Gemmobacter-aquarius (paromita98/RECONSTRUCTION-OF-GENOME-SCALE-METABOLIC-MODEL), a genome-scale metabolic model of Paragemmobacter aquarius. It holds 6 reactions and 4 genes.

1. Formate:NADP+ oxidoreductase, EC 1.17.1.10
   NADP + Formate → CO2 + NADPH  (cytosol)
   Genes: NZ_CP028918_1_45478_48213

2. Formate:tetrahydrofolate ligase (ADP-forming), EC 6.3.4.3
   ATP + Formate + Tetrahydrofolate → Phosphate + ADP + 10-Formyltetrahydrofolate  (cytosol)
   Genes: NZ_CP028918_1_681757_683418

3. 5,10-Methenyltetrahydrofolate 5-hydrolase(decyclizing), EC 3.5.4.9
   H2O + 5-10-Methenyltetrahydrofolate ⇌ H+ + 10-Formyltetrahydrofolate  (cytosol)
   Genes: NZ_CP028918_1_683826_684647 or NZ_CP028918_1_684721_685593

4. 5,10-methylenetetrahydrofolate:NADP+ oxidoreductase, EC 1.5.1.5
   NADP + 5-10-Methylenetetrahydrofolate ⇌ NADPH + 5-10-Methenyltetrahydrofolate  (cytosol)
   Genes: NZ_CP028918_1_683826_684647 or NZ_CP028918_1_684721_685593

5. carbon monoxide dehydrogenase/acetyl-CoA synthase (CODH/ACS), EC 1.2.7.4
   H+ + Acetyl-CoA + H4MPT → CoA + CO + 5-Methyl-H4MPT  (cytosol)

6. carbon-monoxide,water:ferredoxin oxidoreductase, EC 1.2.7.4
   H2O + 2 Oxidizedferredoxin + CO ⇌ 3 H+ + CO2 + 2 Reducedferredoxin  (cytosol)